Tetrahydrofolate biosynthesis in Allocatelliglobosispora scoriae

Class: Cofactor biosynthesis. Proteins placed by automatic annotation (unreviewed entries).

Sub-pathway: 2-amino-4-hydroxy-6-hydroxymethyl-7,8-dihydropteridine diphosphate from 7,8-dihydroneopterin triphosphate
Step 3 of 4: dihydroneopterin aldolase (EC 4.1.2.25). Genes: F4553_004643 (A0A841BSR1)
  7,8-dihydroneopterin = 6-hydroxymethyl-7,8-dihydropterin + glycolaldehyde [RHEA:10540]
Step 4 of 4: 2-amino-4-hydroxy-6-hydroxymethyldihydropteridine diphosphokinase (EC 2.7.6.3). Genes: F4553_004644 (A0A841BU97)
  6-hydroxymethyl-7,8-dihydropterin + ATP = (7,8-dihydropterin-6-yl)methyl diphosphate + AMP + H(+) [RHEA:11412]

Sub-pathway: 7,8-dihydrofolate from 2-amino-4-hydroxy-6-hydroxymethyl-7,8-dihydropteridine diphosphate and 4-aminobenzoate
Step 1 of 2: dihydropteroate synthase (EC 2.5.1.15). Genes: F4553_004642 (A0A841BWG4)
  (7,8-dihydropterin-6-yl)methyl diphosphate + 4-aminobenzoate = 7,8-dihydropteroate + diphosphate [RHEA:19949]

Not placed at a step:
Other members. Genes: F4553_001010 (A0A841BL88)
